MapMan bin: Multi-process regulation > ppGpp (hyperphosphorylated guanylate) signalling > ppGpp hydrolase (RSH1)
Species: Calamus simplicifolius
Database: MapMan bin assignment (PLAZA 5.0)
Identifier: 27.13.3
Parent bin: Multi-process regulation > ppGpp (hyperphosphorylated guanylate) signalling

Genes assigned to this bin (2):
- CALSI_Maker00015252
- CALSI_Maker00026012
